Organism: Roseovarius pacificus. Proteins placed by automatic annotation (unreviewed entries).

Sub-pathway: (S)-3-hydroxy-3-methylglutaryl-CoA from (R)-mevalonate
Step 1 of 1: hydroxymethylglutaryl-CoA reductase (EC 1.1.1.88). Genes: SAMN05444398_11175 (A0A1M7GSY1)
  (R)-mevalonate + 2 NAD(+) + CoA = (3S)-3-hydroxy-3-methylglutaryl-CoA + 2 NADH + 2 H(+) [RHEA:14833]

Pathway: (R)-mevalonate degradation (metabolic intermediate metabolism) in Roseovarius pacificus.
